676781912 targets
Sisymbrium irio, PlantRegMap

Method: promoter scan with the factor's binding motif, no further support

Genes with the motif in their promoter (173):
676768962, 676765664, 676775462, 676723116, 676731700, 676785516, 676759126, 676740972, 676746246, 676729950, 676713720, 676770974, 676728370, 676741194, 676744858, 676712796, 676737438, 676712816, 676738092, 676713736, 676714966, 676738992, 676729286, 676733714, 676783688,
676722780, 676787976, 676706326, 676778460, 676752824, 676703516, 676759272, 676759438, 676712278, 676761508, 676737842, 676747986, 676721758, 676759154, 676783582, 676730876, 676762444, 676767738, 676778318, 676757802, 676773472, 676776964, 676722026, 676783360, 676759436,
676778458, 676742710, 676734126, 676779824, 676750278, 676754620, 676783910, 676787188, 676760748, 676761748, 676758922, 676764006, 676755540, 676722958, 676791580, 676788168, 676703566, 676754684, 676734358, 676774694, 676788632, 676765682, 676708390, 676738390, 676764530,
676794466, 676716824, 676709960, 676771702, 676723076, 676748640, 676755462, 676752822, 676780356, 676788870, 676744280, 676781106, 676741166, 676740292, 676737890, 676725358, 676705630, 676709238, 676712464, 676762146, 676765598, 676707344, 676699202, 676746794, 676794312,
676728126, 676771936, 676709806, 676763730, 676789820, 676776634, 676739448, 676722498, 676765554, 676769396, 676727044, 676767500, 676729954, 676773100, 676778244, 676721408, 676705574, 676746774, 676777998, 676774504, 676722194, 676754168, 676791854, 676774434, 676782844,
676718650, 676730324, 676758832, 676724044, 676714860, 676756594, 676717196, 676699104, 676702962, 676705576, 676769492, 676744890, 676719624, 676716352, 676734508, 676700228, 676748792, 676748642, 676744674, 676729418, 676716630, 676713734, 676777768, 676749870, 676778384,
676753038, 676725924, 676728372, 676749378, 676704146, 676757374, 676753530, 676742760, 676698792, 676778214, 676761304, 676772320, 676706820, 676730272, 676790724, 676715190, 676788376, 676749074, 676750104, 676761302, 676749570, 676776504, 676744630
